Organism: Chitinimonas arctica. Proteins placed by automatic annotation (unreviewed entries).

Sub-pathway: (R)-pantoate from 3-methyl-2-oxobutanoate
Step 1 of 2: 3-methyl-2-oxobutanoate hydroxymethyltransferase (EC 2.1.2.11). Genes: panB (FNU76_14250, A0A516SGZ0)
  (6R)-5,10-methylene-5,6,7,8-tetrahydrofolate + 3-methyl-2-oxobutanoate + H2O = 2-dehydropantoate + (6S)-5,6,7,8-tetrahydrofolate [RHEA:11824]

Sub-pathway: (R)-pantothenate from (R)-pantoate and beta-alanine
Step 1 of 1: pantoate--beta-alanine ligase (AMP-forming) (EC 6.3.2.1). Genes: panC (FNU76_14255, A0A516SGY5)
  (R)-pantoate + beta-alanine + ATP = (R)-pantothenate + AMP + diphosphate + H(+) [RHEA:10912]

Pathway: (R)-pantothenate biosynthesis (cofactor biosynthesis) in Chitinimonas arctica.
